Organism: Zea mays
Source: MapMan bin assignment (MapMan store resource 537)

Genes assigned to this bin (2):
- LOC103638882 (molybdenum cofactor sulfurase)
- LOC103629655 (molybdenum cofactor sulfurase)

MapMan bin: Phytohormone action > abscisic acid > biosynthesis > xanthoxin oxidase molybdopterin sulfurase (ABA3)
Identifier: 11.1.1.6
Parent bin: Phytohormone action > abscisic acid > biosynthesis
